# Ether lipid metabolism - Acidovorax radicis
KEGG pathway arad00565
Organism: Acidovorax radicis (Prokaryotes > Bacteria > Betaproteobacteria > Acidovorax)
The steps and any description are KEGG's general ones. This genome's genes are matched to them by orthology.
Class: Metabolism > Lipid metabolism

## Reactions
O-1-Alk-1-enyl-2-acyl-sn-glycero-3-phosphoethanolamine => 1-(1-Alkenyl)-sn-glycero-3-phosphoethanolamine. O-1-Alk-1-enyl-2-acyl-sn-glycero-3-phosphoethanolamine + H2O <=> 1-(1-Alkenyl)-sn-glycero-3-phosphoethanolamine + Carboxylate (R07379, EC 3.1.1.4). Catalysed by phospholipase A1/A2: KI609_20270.
O-1-Alk-1-enyl-2-acyl-sn-glycero-3-phosphoethanolamine => 1-Alkenyl-2-acylglycerol. O-1-Alk-1-enyl-2-acyl-sn-glycero-3-phosphoethanolamine + H2O <=> 1-Alkenyl-2-acylglycerol + Ethanolamine phosphate (R07381, EC 3.1.4.3). Catalysed by phospholipase C: KI609_05930.
1-Radyl-2-acyl-sn-glycero-3-phosphocholine => 1-Organyl-2-lyso-sn-glycero-3-phosphocholine. 1-Radyl-2-acyl-sn-glycero-3-phosphocholine + H2O <=> 1-Organyl-2-lyso-sn-glycero-3-phosphocholine + Carboxylate (R07387, EC 3.1.1.4). Catalysed by phospholipase A1/A2: KI609_20270.
